Alanine, aspartate and glutamate metabolism - Desulfomonile tiedjei
KEGG pathway dti00250
Organism: Desulfomonile tiedjei (Prokaryotes > Bacteria > Thermodesulfobacteriota > Desulfomonile)
Derived from the reference map by orthology, which does not show that the pathway is active here.
Class: Metabolism > Amino acid metabolism

## GABA (gamma-Aminobutyrate) shunt (module M00027, partly present)
(1) L-Glutamate => 4-Aminobutanoate. Reaction R00261. No gene is listed for this step.
(2) 4-Aminobutanoate <=> Succinate semialdehyde. 4-Aminobutanoate + 2-Oxoglutarate <=> Succinate semialdehyde + L-Glutamate (R01648, EC 2.6.1.19). Catalysed by 4-aminobutyrate aminotransferase / (S)-3-amino-2-methylpropionate transaminase / 5-aminovalerate transaminase: Desti_2123.
(3) Succinate semialdehyde => Succinate. Succinate semialdehyde + NAD+ + H2O <=> Succinate + NADH + H+ (R00713, EC 1.2.1.16). Catalysed by succinate-semialdehyde dehydrogenase / glutarate-semialdehyde dehydrogenase: Desti_2118. Alternatively: Succinate semialdehyde + NADP+ + H2O <=> Succinate + NADPH + H+ (R00714, EC 1.2.1.16, 1.2.1.79). Catalysed by succinate-semialdehyde dehydrogenase / glutarate-semialdehyde dehydrogenase: Desti_2118.

## Further reactions
* L-Glutamate <=> Ammonia + 2-Oxoglutarate. L-Glutamate + NAD+ + H2O <=> 2-Oxoglutarate + Ammonia + NADH + H+ (R00243, EC 1.4.1.3). Catalysed by glutamate dehydrogenase (NAD(P)+): Desti_4105.
* L-Glutamate <=> Ammonia + 2-Oxoglutarate. L-Glutamate + NADP+ + H2O <=> 2-Oxoglutarate + Ammonia + NADPH + H+ (R00248, EC 1.4.1.13, 1.4.1.3). Catalysed by glutamate dehydrogenase (NAD(P)+): Desti_4105; glutamate synthase (NADPH) small chain: Desti_2435, Desti_3761.
* L-Glutamine + 2-Oxoglutarate => L-Glutamate. 2 L-Glutamate + NADP+ <=> L-Glutamine + 2-Oxoglutarate + NADPH + H+ (R00114, EC 1.4.1.13). Catalysed by glutamate synthase (NADPH) small chain: Desti_2435, Desti_3761.
* L-Glutamate => L-Glutamine. ATP + L-Glutamate + Ammonia <=> ADP + Orthophosphate + L-Glutamine (R00253, EC 6.3.1.2). Catalysed by glutamine synthetase: Desti_3607.
* L-Glutamine => Ammonia + L-Glutamate. L-Glutamine + H2O <=> L-Glutamate + Ammonia (R00256, EC 3.5.1.2, 6.3.5.5). Catalysed by carbamoyl-phosphate synthase large subunit: Desti_0062, Desti_3199; carbamoyl-phosphate synthase small subunit: Desti_1215; phosphoribosylformylglycinamidine synthase subunit PurQ / glutaminase: Desti_2762.
* L-Glutamine => Carbamoyl phosphate. 2 ATP + L-Glutamine + HCO3- + H2O <=> 2 ADP + Orthophosphate + L-Glutamate + Carbamoyl phosphate (R00575, EC 6.3.5.5). Catalysed by carbamoyl-phosphate synthase large subunit: Desti_0062, Desti_3199; carbamoyl-phosphate synthase small subunit: Desti_1215.
* L-Glutamine => D-Glucosamine 6-phosphate. L-Glutamine + D-Fructose 6-phosphate <=> L-Glutamate + D-Glucosamine 6-phosphate (R00768, EC 2.6.1.16). Catalysed by glutamine---fructose-6-phosphate transaminase (isomerizing): Desti_4629.
* L-Glutamine => 5-Phosphoribosylamine. 5-Phosphoribosylamine + Diphosphate + L-Glutamate <=> L-Glutamine + 5-Phospho-alpha-D-ribose 1-diphosphate + H2O (R01072, EC 2.4.2.14). Catalysed by amidophosphoribosyltransferase: Desti_3127.
* (S)-1-Pyrroline-5-carboxylate <=> L-Glutamate. (S)-1-Pyrroline-5-carboxylate + NAD+ + 2 H2O <=> L-Glutamate + NADH + H+ (R00707, EC 1.2.1.88). Catalysed by RHH-type transcriptional regulator, proline utilization regulon repressor / proline dehydrogenase / delta 1-pyrroline-5-carboxylate dehydrogenase: Desti_1303.
* (S)-1-Pyrroline-5-carboxylate <=> L-Glutamate. (S)-1-Pyrroline-5-carboxylate + NADP+ + 2 H2O <=> L-Glutamate + NADPH + H+ (R00708, EC 1.2.1.88). Catalysed by RHH-type transcriptional regulator, proline utilization regulon repressor / proline dehydrogenase / delta 1-pyrroline-5-carboxylate dehydrogenase: Desti_1303.
* Pyruvate => L-Alanine. L-Alanine + NAD+ + H2O <=> Pyruvate + Ammonia + NADH + H+ (R00396, EC 1.4.1.1). Catalysed by alanine dehydrogenase: Desti_1086.
* L-Alanine => Pyruvate. L-Alanine + Glyoxylate <=> Pyruvate + Glycine (R00369, EC 2.6.1.44). Catalysed by alanine-glyoxylate transaminase / serine-glyoxylate transaminase / serine-pyruvate transaminase: Desti_1316.
* L-Aspartate <=> Oxaloacetate. L-Aspartate + 2-Oxoglutarate <=> Oxaloacetate + L-Glutamate (R00355, EC 2.6.1.1). Catalysed by aspartate aminotransferase: Desti_3628; aspartate aminotransferase: Desti_3051.
* L-Aspartate => L-Asparagine. ATP + L-Aspartate + Ammonia <=> AMP + Diphosphate + L-Asparagine (R00483, EC 6.3.1.1). Catalysed by aspartate--ammonia ligase: Desti_4338.
* L-Aspartate => Fumarate. L-Aspartate <=> Fumarate + Ammonia (R00490, EC 4.3.1.1). Catalysed by aspartate ammonia-lyase: Desti_5156.
* L-Aspartate <=> L-Asparagine. ATP + L-Aspartate + L-Glutamine + H2O <=> AMP + Diphosphate + L-Asparagine + L-Glutamate (R00578, EC 6.3.5.4). Catalysed by asparagine synthase (glutamine-hydrolysing): Desti_0927, Desti_1600, Desti_2811, Desti_3611.
* L-Aspartate => N6-(1,2-Dicarboxyethyl)-AMP. GTP + IMP + L-Aspartate <=> GDP + Orthophosphate + N6-(1,2-Dicarboxyethyl)-AMP (R01135, EC 6.3.4.4). Catalysed by adenylosuccinate synthase: Desti_3346.
* N6-(1,2-Dicarboxyethyl)-AMP => Fumarate. N6-(1,2-Dicarboxyethyl)-AMP <=> Fumarate + AMP (R01083, EC 4.3.2.2). Catalysed by adenylosuccinate lyase: Desti_1449.
* L-Aspartate => N-Carbamoyl-L-aspartate. Carbamoyl phosphate + L-Aspartate <=> Orthophosphate + N-Carbamoyl-L-aspartate (R01397, EC 2.1.3.2). Catalysed by aspartate carbamoyltransferase catalytic subunit: Desti_2584; aspartate carbamoyltransferase regulatory subunit: Desti_2583.
* L-Aspartate => N-(L-Arginino)succinate. ATP + L-Citrulline + L-Aspartate <=> AMP + Diphosphate + N-(L-Arginino)succinate (R01954, EC 6.3.4.5). Catalysed by argininosuccinate synthase: Desti_3081.
* N-(L-Arginino)succinate => Fumarate. N-(L-Arginino)succinate <=> Fumarate + L-Arginine (R01086, EC 4.3.2.1). Catalysed by argininosuccinate lyase: Desti_3080.
